A KEGG organism pathway
Organism: Pseudoliparis swirei (Mariana hadal snailfish) (Eukaryotes > Animals > Fishes > other Teleostei)
Derived from the reference map by orthology, which does not show that the pathway is active here.

[Reactions]
5'-Deoxy-5-fluorocytidine => Doxifluridine (JP19/INN). 5'-Deoxy-5-fluorocytidine + H2O <=> 5'-Deoxy-5-fluorouridine + Ammonia (R08221, EC 3.5.4.5). Catalysed by cytidine deaminase: zgc:103586 (130211692).
Doxifluridine (JP19/INN) => Fluorouracil (JP19/USP/INN). 5'-Deoxy-5-fluorouridine + Orthophosphate <=> 5-FU + 5-Deoxyribose-1-phosphate (R08222, EC 2.4.2.4). Catalysed by thymidine phosphorylase: tymp (130200374).
Fluorouracil (JP19/USP/INN) => 5,6-Dihydro-5-fluorouracil. 5-FU + NADPH + H+ <=> 5,6-Dihydro-5-fluorouracil + NADP+ (R08226, EC 1.3.1.2). Catalysed by dihydropyrimidine dehydrogenase (NADP+): dpydb (130198170).
5,6-Dihydro-5-fluorouracil => alpha-Fluoro-beta-ureidopropionic acid. 5,6-Dihydro-5-fluorouracil + H2O <=> alpha-Fluoro-beta-ureidopropionic acid (R08227, EC 3.5.2.2). Catalysed by dihydropyrimidinase: dpys (130213254).
alpha-Fluoro-beta-ureidopropionic acid => alpha-Fluoro-beta-alanine. alpha-Fluoro-beta-ureidopropionic acid + H2O <=> alpha-Fluoro-beta-alanine + CO2 + Ammonia (R08228, EC 3.5.1.6). Catalysed by beta-ureidopropionase: upb1 (130196752).
Fluorouracil (JP19/USP/INN) <=> 5-Fluorouridine. 5-FU + alpha-D-Ribose 1-phosphate <=> 5-Fluorouridine + Orthophosphate (R08229, EC 2.4.2.3). Catalysed by uridine phosphorylase: upp2 (130200016), upp1 (130213259).
5-Fluorouridine => 5-Fluorouridine monophosphate. 5-Fluorouridine + ATP <=> 5-Fluorouridine monophosphate + ADP (R08232, EC 2.7.1.48). Catalysed by uridine kinase: 130193986, uck2b (130197779), uckl1b (130199234), uckl1a (130199468), si:ch211-243j20.2 (130202163), uck1 (130204879).
5-Fluorouridine monophosphate => 5-Fluorouridine diphosphate. ATP + 5-Fluorouridine monophosphate <=> ADP + 5-Fluorouridine diphosphate (R11891, EC 2.7.4.14). Catalysed by UMP-CMP kinase: cmpk1 (130198461).
5-Fluorouridine diphosphate => 5-Fluorodeoxyuridine diphosphate. 5-Fluorodeoxyuridine diphosphate + Thioredoxin disulfide + H2O <=> 5-Fluorouridine diphosphate + Thioredoxin (R11893, EC 1.17.4.1). Catalysed by ribonucleoside-diphosphate reductase subunit M1: 130188910, 130210557; ribonucleoside-diphosphate reductase subunit M2: 130211720.
5-Fluorodeoxyuridine diphosphate => 5-Fluorodeoxyuridine triphosphate. ATP + 5-Fluorodeoxyuridine diphosphate <=> ADP + 5-Fluorodeoxyuridine triphosphate (R11895, EC 2.7.4.6). Catalysed by nucleoside-diphosphate kinase: 130188157, nme3 (130188216), nme4 (130189070), nme7 (130194381), nme6 (130202139), 130203150.
5-Fluorodeoxyuridine triphosphate => 5-Fluorodeoxyuridine monophosphate. 5-Fluorodeoxyuridine triphosphate + H2O <=> 5-Fluorodeoxyuridine monophosphate + Diphosphate (R11896, EC 3.6.1.23). Catalysed by dUTP diphosphatase: dut (130192676).
5-Fluorodeoxyuridine monophosphate => 5-Fluorodeoxyuridine diphosphate. ATP + 5-Fluorodeoxyuridine monophosphate <=> ADP + 5-Fluorodeoxyuridine diphosphate (R11892, EC 2.7.4.14). Catalysed by UMP-CMP kinase: cmpk1.
5-Fluorouridine diphosphate => 5-Fluorouridine triphosphate. ATP + 5-Fluorouridine diphosphate <=> ADP + 5-Fluorouridine triphosphate (R11894, EC 2.7.4.6). Catalysed by nucleoside-diphosphate kinase: 130188157, nme3, nme4, nme7, nme6, 130203150.
Fluorouracil (JP19/USP/INN) <=> Floxuridine (USP/INN). 5-FU + 2-Deoxy-D-ribose 1-phosphate <=> 5-Fluorodeoxyuridine + Orthophosphate (R08230, EC 2.4.2.4). Catalysed by thymidine phosphorylase: tymp.
Floxuridine (USP/INN) => 5-Fluorodeoxyuridine monophosphate. 5-Fluorodeoxyuridine + ATP <=> 5-Fluorodeoxyuridine monophosphate + ADP (R08233, EC 2.7.1.21). Catalysed by thymidine kinase: tk1 (130190710), tk2 (130206880).
Fluorouracil (JP19/USP/INN) => 5-Fluorouridine monophosphate. 5-FU + 5-Phospho-alpha-D-ribose 1-diphosphate <=> 5-Fluorouridine monophosphate + Diphosphate (R08231, EC 2.4.2.10). Catalysed by uridine monophosphate synthetase: umps (130208318).
Mercaptopurine (INN) => 6-Thiourate. 6-Mercaptopurine + 2 H2O + 2 Oxygen <=> 6-Thiourate + 2 Hydrogen peroxide (R08235, EC 1.17.3.2). Catalysed by xanthine dehydrogenase/oxidase: xdh (130204476).
Mercaptopurine (INN) => 6-Methylmercaptopurine. 6-Mercaptopurine + S-Adenosyl-L-methionine <=> 6-Methylmercaptopurine + S-Adenosyl-L-homocysteine (R08236, EC 2.1.1.67). Catalysed by thiopurine S-methyltransferase: 130193627.
6-Methylmercaptopurine => 6-Methylthiopurine 5'-monophosphate ribonucleotide. 6-Methylmercaptopurine + 5-Phospho-alpha-D-ribose 1-diphosphate <=> 6-Methylthiopurine 5'-monophosphate ribonucleotide + Diphosphate (R08238, EC 2.4.2.8). Catalysed by hypoxanthine phosphoribosyltransferase: hprt1l (130195870), hprt1 (130210018).
Mercaptopurine (INN) => 6-Thioinosine-5'-monophosphate. 6-Mercaptopurine + 5-Phospho-alpha-D-ribose 1-diphosphate <=> 6-Thioinosine-5'-monophosphate + Diphosphate (R08237, EC 2.4.2.8). Catalysed by hypoxanthine phosphoribosyltransferase: hprt1l, hprt1.
6-Thioinosine-5'-monophosphate => 6-Methylthiopurine 5'-monophosphate ribonucleotide. 6-Thioinosine-5'-monophosphate + S-Adenosyl-L-methionine <=> 6-Methylthiopurine 5'-monophosphate ribonucleotide + S-Adenosyl-L-homocysteine (R08239, EC 2.1.1.67). Catalysed by thiopurine S-methyltransferase: 130193627.
6-Thioinosine-5'-monophosphate => 6-Thioxanthine 5'-monophosphate. 6-Thioinosine-5'-monophosphate + NAD+ + H2O <=> 6-Thioxanthine 5'-monophosphate + NADH + H+ (R08240, EC 1.1.1.205). Catalysed by IMP dehydrogenase: impdh1a (130195824), impdh2 (130198980), impdh1b (130200769).
6-Thioxanthine 5'-monophosphate => 6-Thioguanosine monophosphate. 6-Thioxanthine 5'-monophosphate + ATP + L-Glutamine + H2O <=> 6-Thioguanosine monophosphate + AMP + Diphosphate + L-Glutamate (R08244, EC 6.3.5.2). Catalysed by GMP synthase (glutamine-hydrolysing): gmps (130210865).
6-Thioguanosine monophosphate => 6-Methylthioguanosine monophosphate. 6-Thioguanosine monophosphate + S-Adenosyl-L-methionine <=> 6-Methylthioguanosine monophosphate + S-Adenosyl-L-homocysteine (R08246, EC 2.1.1.67). Catalysed by thiopurine S-methyltransferase: 130193627.
6-Mercaptopurine ribonucleoside triphosphate => 6-Thioinosine-5'-monophosphate. 6-Mercaptopurine ribonucleoside triphosphate + H2O <=> 6-Thioinosine-5'-monophosphate + Diphosphate (R08243, EC 3.6.1.66). Catalysed by XTP/dITP diphosphohydrolase: itpa (130194504).
Tioguanine (INN) => 6-Thioguanosine monophosphate. Thioguanine + 5-Phospho-alpha-D-ribose 1-diphosphate <=> 6-Thioguanosine monophosphate + Diphosphate (R08245, EC 2.4.2.8). Catalysed by hypoxanthine phosphoribosyltransferase: hprt1l, hprt1.
Isoniazid (JP19/USP/INN) => N-Acetylisoniazid. Acetyl-CoA + Isoniazid <=> CoA + N-Acetylisoniazid (R08248, EC 2.3.1.5). Catalysed by arylamine N-acetyltransferase: 130192663.
Acetylhydrazine => N,N'-Diacetylhydrazine. Acetyl-CoA + Acetylhydrazine <=> CoA + N,N'-Diacetylhydrazine (R08250, EC 2.3.1.5). Catalysed by arylamine N-acetyltransferase: 130192663.
Hydrazine => Acetylhydrazine. Acetyl-CoA + Hydrazine <=> CoA + Acetylhydrazine (R11902, EC 2.3.1.5). Catalysed by arylamine N-acetyltransferase: 130192663.
Hepatotoxins => R-S-Glutathione. Hepatotoxins + Glutathione <=> R-S-Glutathione (R11905, EC 2.5.1.18). Catalysed by glutathione S-transferase: gstt2 (130188696), gstt1a (130197263), mgst3a (130198059), 130198955, 130198962, 130199177, 130199484, 130200483, mgst3b (130201261), 130206994, gsta.1 (130207386).
SN-38 => SN38 glucuronide. SN-38 + UDP-glucuronate <=> SN38 glucuronide + UDP (R08259, EC 2.4.1.17). Catalysed by glucuronosyltransferase: ugt5d1 (130188532), 130192202, 130192204, 130192205, 130195045, 130196350, 130196587, 130197769, 130203687, 130206675, 130209098, ugt5g1 (130211763).
SN38 glucuronide => SN-38. SN38 glucuronide + H2O <=> SN-38 + D-Glucuronate (R08260, EC 3.2.1.31). Catalysed by beta-glucuronidase: gusb (130212418).

The pathway described above: Drug metabolism - other enzymes - Pseudoliparis swirei (Mariana hadal snailfish)
KEGG pathway pswi00983
Class: Metabolism > Xenobiotics biodegradation and metabolism
